Organism: Aeromonas sobria. Proteins placed by automatic annotation (unreviewed entries).

Member: N-acetylmuramic acid 6-phosphate etherase (EC 4.2.1.126). Genes: murQ (CJP16_19820, A0A2N3IPX1)
  N-acetyl-D-muramate 6-phosphate + H2O = N-acetyl-D-glucosamine 6-phosphate + (R)-lactate [RHEA:26410]

Pathway: N-acetylmuramate degradation (amino-sugar metabolism) in Aeromonas sobria.
